External stimuli response > light > UV-A/blue light > phototropin-mediated photoperception
Eragrostis curvula, MapMan bin assignment (PLAZA 5.0)

Identifier: 26.1.2.2
Parent bin: External stimuli response > light > UV-A/blue light
Child terms with annotated genes: External stimuli response > light > UV-A/blue light > phototropin-mediated photoperception > phototropin photoreceptor (5); External stimuli response > light > UV-A/blue light > phototropin-mediated photoperception > phototropin signalling factor (PKS) (3)

External stimuli response > light > UV-A/blue light > phototropin-mediated photoperception > phototropin photoreceptor (5):
EJB05_30167 EJB05_40605 EJB05_50971 EJB05_53326 EJB05_54582

External stimuli response > light > UV-A/blue light > phototropin-mediated photoperception > phototropin signalling factor (PKS) (3):
EJB05_07857, EJB05_07859, EJB05_22658
